Organism: Methyloprofundus sedimenti. Proteins placed by automatic annotation (unreviewed entries).

Sub-pathway: phenylpyruvate from prephenate
Step 1 of 1: prephenate dehydratase (EC 4.2.1.51); chorismate mutase (EC 5.4.99.5). Genes: AU255_06505 (A0A1V8M7H3)
  prephenate + H(+) = 3-phenylpyruvate + CO2 + H2O [RHEA:21648]
  chorismate = prephenate [RHEA:13897]

Pathway: L-phenylalanine biosynthesis (amino-acid biosynthesis) in Methyloprofundus sedimenti.
